1,6-anhydro-N-acetylmuramate degradation in Rhodanobacter spathiphylli B39

Class: Amino-sugar metabolism. Proteins placed by automatic annotation (unreviewed entries).

Member: anhydro-N-acetylmuramic acid kinase (EC 2.7.1.170). Genes: anmK (UU7_16857, I4VPM2)
  1,6-anhydro-N-acetyl-beta-muramate + ATP + H2O = N-acetyl-D-muramate 6-phosphate + ADP + H(+) [RHEA:24952]
